Pathway: Tyrosine metabolism - Corynebacterium phocae
KEGG pathway cpho00350
Organism: Corynebacterium phocae (Prokaryotes > Bacteria > Actinomycetota > Corynebacterium)
Derived from the reference map by orthology, which does not show that the pathway is active here.
Class: Metabolism > Amino acid metabolism

Homoprotocatechuate degradation, homoprotocatechuate => 2-oxohept-3-enedioate (module M00533, partly present):
(1) 3,4-Dihydroxyphenylacetate <=> 2-Hydroxy-5-carboxymethylmuconate semialdehyde. Reaction R03303. No gene is listed for this step.
(2) 2-Hydroxy-5-carboxymethylmuconate semialdehyde <=> 5-Carboxymethyl-2-hydroxymuconate. 2-Hydroxy-5-carboxymethylmuconate semialdehyde + NAD+ + H2O <=> 5-Carboxymethyl-2-hydroxymuconate + NADH + H+ (R04418, EC 1.2.1.60). Catalysed by 5-carboxymethyl-2-hydroxymuconic-semialdehyde dehydrogenase: CPHO_12170.
(3) 5-Carboxymethyl-2-hydroxymuconate => 5-Carboxy-2-oxohept-3-enedioate. Reaction R04379. No gene is listed for this step.
(4) 5-Carboxy-2-oxohept-3-enedioate => 2-Hydroxyhepta-2,4-dienedioate. 5-Carboxy-2-oxohept-3-enedioate <=> 2-Hydroxyhepta-2,4-dienedioate + CO2 (R04380, EC 4.1.1.68). Catalysed by 5-oxopent-3-ene-1,2,5-tricarboxylate decarboxylase / 2-hydroxyhepta-2,4-diene-1,7-dioate isomerase: CPHO_12180.
(5) 2-Hydroxyhepta-2,4-dienedioate <=> 2-Oxohept-3-enedioate. 2-Oxohept-3-enedioate <=> 2-Hydroxyhepta-2,4-dienedioate (R04134, EC 5.3.3.-). Catalysed by 5-oxopent-3-ene-1,2,5-tricarboxylate decarboxylase / 2-hydroxyhepta-2,4-diene-1,7-dioate isomerase: CPHO_12180.

Further reactions:
  L-Tyrosine <=> 3-(4-Hydroxyphenyl)pyruvate. L-Tyrosine + 2-Oxoglutarate <=> 3-(4-Hydroxyphenyl)pyruvate + L-Glutamate (R00734, EC 2.6.1.9). Catalysed by histidinol-phosphate aminotransferase: CPHO_04470, CPHO_00760, CPHO_12120.
  2-Hydroxyhepta-2,4-dienedioate => 2,4-Dihydroxyhept-2-enedioate. 2-Hydroxyhepta-2,4-dienedioate + H2O <=> 2,4-Dihydroxyhept-2-enedioate (R06897, EC 4.2.1.-). Catalysed by 2-oxo-hept-3-ene-1,7-dioate hydratase: CPHO_12160.
  2,4-Dihydroxyhept-2-enedioate => Succinate semialdehyde. Succinate semialdehyde + Pyruvate <=> 2,4-Dihydroxyhept-2-enedioate (R01647, EC 4.1.2.52). Catalysed by 4-hydroxy-2-oxoheptanedioate aldolase: CPHO_12155.
  Succinate semialdehyde => Succinate. Succinate semialdehyde + NAD+ + H2O <=> Succinate + NADH + H+ (R00713, EC 1.2.1.16). Catalysed by succinate-semialdehyde dehydrogenase / glutarate-semialdehyde dehydrogenase: CPHO_09710, CPHO_12150.
  Succinate semialdehyde => Succinate. Succinate semialdehyde + NADP+ + H2O <=> Succinate + NADPH + H+ (R00714, EC 1.2.1.16, 1.2.1.79). Catalysed by succinate-semialdehyde dehydrogenase / glutarate-semialdehyde dehydrogenase: CPHO_09710, CPHO_12150.
  2-Oxohept-3-enedioate => 2,4-Dihydroxyhept-2-enedioate. 2-Oxohept-3-enedioate + H2O <=> 2,4-Dihydroxyhept-2-enedioate (R04132, EC 4.2.1.-). Catalysed by 2-oxo-hept-3-ene-1,7-dioate hydratase: CPHO_12160.
  3,4-Dihydroxyphenylethyleneglycol <=> 3,4-Dihydroxymandelaldehyde. 3,4-Dihydroxyphenylethyleneglycol + NAD+ <=> 3,4-Dihydroxymandelaldehyde + NADH + H+ (R04880, EC 1.1.1.1). Catalysed by alcohol dehydrogenase, propanol-preferring: CPHO_08205.
